One subsystem of Gut microbiome atlas model msp_0949, a genome-scale metabolic model of unclassified Erysipelotrichaceae (metagenomic species pangenome msp_0949): 15 reactions.
The model file names no subsystems; reactions are grouped by the subsystem or pathway that their identifiers have in BiGG, VMH, KEGG or MetaCyc, so a group may be only a fragment of its pathway.

1. L-2-Aminoadipate:2-oxoglutarate aminotransferase, EC 2.6.1.39
   2-Oxoglutarate + L-2-Aminoadipate <-> L-Glutamate + 2-Oxoadipate  (cytosol)

2. Acetyl-L,L-diaminopimelate aminotransferase, EC 2.6.1.-
   2-Oxoglutarate + N-acetyl-LL-2,6-diaminopimelate <-> L-Glutamate + L-2-Acetamido-6-oxopimelate  (cytosol)

3. N-Succinyl-L-2,6-diaminoheptanedioate:2-ocoglytarate, EC 2.6.1.17
   2-Oxoglutarate + N-Succinyl-L-2,6-diaminopimelate <-> L-Glutamate + N-Succinyl-L-2-amino-6-oxopimelate  (cytosol)

4. Succinyl-CoA:2,3,4,5-tetrahydropyridine-2,6-dicarboxylate, EC 2.3.1.117
   CoA + N-Succinyl-L-2-amino-6-oxopimelate -> H2O + Succinyl-CoA + tetrahydrodipicolinate  (cytosol)

5. 2,3,4,5-Tetrahydrodipicolinate:NAD+ oxidoreductase, EC 1.3.1.26
   NAD + tetrahydrodipicolinate <-> NADH + H+ + Dihydrodipicolinate  (cytosol)

6. 2,3,4,5-Tetrahydrodipicolinate:NADP+ oxidoreductase, EC 1.3.1.26
   NADP + tetrahydrodipicolinate <-> NADPH + H+ + Dihydrodipicolinate  (cytosol)

7. Acetyl-CoA:L-2,3,4,5-tetrahydrodipicolinate N2-acetyltransferase, EC 2.3.1.89
   H2O + Acetyl-CoA + tetrahydrodipicolinate <-> CoA + L-2-Acetamido-6-oxopimelate  (cytosol)

8. N6-Acetyl-LL-2,6-diaminoheptanedioate amidohydrolase, EC 3.5.1.47
   H2O + N-acetyl-LL-2,6-diaminopimelate -> Acetate + LL-2,6-Diaminopimelate  (cytosol)

9. N-Succinyl-LL-2,6-diaminoheptanedioate amidohydrolase, EC 3.5.1.18
   H2O + N-Succinyl-L-2,6-diaminopimelate <-> Succinate + LL-2,6-Diaminopimelate  (cytosol)

10. LL-2,6-Diaminoheptanedioate 2-epimerase, EC 5.1.1.7
   LL-2,6-Diaminopimelate <-> meso-2,6-Diaminopimelate  (cytosol)

11. meso-2,6-Diaminoheptanedioate carboxy-lyase, EC 4.1.1.20
   H+ + meso-2,6-Diaminopimelate -> CO2 + L-Lysine  (cytosol)

12. N6-(L-1,3-Dicarboxypropyl)-L-lysine:NAD+ oxidoreductase, EC 1.5.1.7
   NADH + 2-Oxoglutarate + L-Lysine + H+ -> H2O + NAD + Saccharopine  (cytosol)

13. UDP-N-acetylmuramoyl-L-alanyl-D-glutamate:meso-2,6-, EC 6.3.2.13
   ATP + meso-2,6-Diaminopimelate + UDP-N-acetylmuramoyl-L-alanyl-D-glutamate -> ADP + Phosphate + H+ + UDP-N-acetylmuramoyl-L-alanyl-D-gamma-glutamyl-meso-2-6-diaminopimelate  (cytosol)

14. UDP-N-acetylmuramoyl-L-alanyl-D-glutamyl-meso-2,6-, EC 6.3.2.10, 6.3.2.15
   ATP + Ala-Ala + UDP-N-acetylmuramoyl-L-alanyl-D-gamma-glutamyl-meso-2-6-diaminopimelate -> ADP + Phosphate + H+ + UDP-N-acetylmuramoyl-L-alanyl-D-glutamyl-6-carboxy-L-lysyl-D-alanyl- D-alanine  (cytosol)

15. LL-2,6-diaminoheptanedioate:2-oxoglutarate aminotransferase, EC 2.6.1.83
   2-Oxoglutarate + LL-2,6-Diaminopimelate -> H2O + L-Glutamate + H+ + tetrahydrodipicolinate  (cytosol)

Subsystem: Lysine biosynthesis